Pyruvate fermentation in Hespellia stercorisuis DSM 15480

Class: Fermentation. Proteins placed by automatic annotation (unreviewed entries).

Sub-pathway: formate from pyruvate
Step 1 of 1: formate C-acetyltransferase (EC 2.3.1.54). Genes: SAMN02745243_01476 (A0A1M6MGN6)
  formate + acetyl-CoA = pyruvate + CoA [RHEA:11844]
